A KEGG organism pathway
Organism: Phyllobacterium meliloti (Prokaryotes > Bacteria > Alphaproteobacteria > Phyllobacterium)
The steps and any description are KEGG's general ones. This genome's genes are matched to them by orthology.
Only part of this genome's gene assignments is listed here.

Reactions:
  UDP-alpha-D-galactose <=> UDP-glucose. UDP-glucose <=> UDP-alpha-D-galactose (R00291, EC 5.1.3.2). Catalysed by UDP-glucose 4-epimerase: galE (LLE53_011870), galE (LLE53_018950).
  D-Galactonate => 2-Dehydro-3-deoxy-D-galactonate. D-Galactonate <=> 2-Dehydro-3-deoxy-D-galactonate + H2O (R03033, EC 4.2.1.6). Catalysed by galactonate dehydratase: dgoD (LLE53_016445).
  D-Tagatose <=> D-Tagatose 6-phosphate. ATP + D-Tagatose <=> ADP + D-Tagatose 6-phosphate (R02927, EC 2.7.1.101). Catalysed by tagatose kinase: LLE53_014750.
  Galactitol => Galactitol 1-phosphate. Galactitol + Protein N(pi)-phospho-L-histidine <=> Galactitol 1-phosphate + Protein histidine (R05570, EC 2.7.1.200). Catalysed by galactitol PTS system EIIA component: LLE53_008870; galactitol PTS system EIIB component: LLE53_008865; galactitol PTS system EIIC component: LLE53_008875.
  alpha-D-Glucose <=> alpha-D-Glucose 6-phosphate. ATP + alpha-D-Glucose <=> ADP + alpha-D-Glucose 6-phosphate (R01786, EC 2.7.1.2). Catalysed by glucokinase: LLE53_014800.
  D-Glucose 1-phosphate <=> UDP-glucose. UTP + D-Glucose 1-phosphate <=> Diphosphate + UDP-glucose (R00289, EC 2.7.7.9). Catalysed by UTP--glucose-1-phosphate uridylyltransferase: galU (LLE53_000245).
  D-Glucose 1-phosphate <=> alpha-D-Glucose 6-phosphate (R00959, EC 5.4.2.2). Catalysed by phosphoglucomutase: LLE53_013310.

Name of this pathway: Galactose metabolism - Phyllobacterium meliloti
KEGG pathway pmel00052
Class: Metabolism > Carbohydrate metabolism

Modules complete in this genome:
  Galactonate degradation, De Ley-Doudoroff pathway, galactonate => glycerate-3P (M00552)
